Organism: Aureicoccus marinus. Proteins placed by automatic annotation (unreviewed entries).

Sub-pathway: N-formimidoyl-L-glutamate from L-histidine
Step 2 of 3: urocanate hydratase (EC 4.2.1.49). Genes: BST99_09775 (A0A2S7TBE7)
  4-imidazolone-5-propanoate = trans-urocanate + H2O [RHEA:13101]
Step 3 of 3: imidazolonepropionase (EC 3.5.2.7). Genes: hutI (BST99_09770, A0A2S7T938)
  4-imidazolone-5-propanoate + H2O = N-formimidoyl-L-glutamate [RHEA:23660]

Sub-pathway: L-glutamate from N-formimidoyl-L-glutamate (hydrolase route)
Step 1 of 1: formimidoylglutamase (EC 3.5.3.8). Genes: hutG (BST99_09765, A0A2S7TBG4)
  N-formimidoyl-L-glutamate + H2O = formamide + L-glutamate [RHEA:22492]

Pathway: L-histidine degradation into L-glutamate (amino-acid degradation) in Aureicoccus marinus.
